EMBL GEMs Plantibacter flavus 251: Redox Metabolism
Organism: Plantibacter flavus 251
4 reactions and 5 genes.
The model file names no subsystems; reactions are grouped by the subsystem or pathway that their identifiers have in BiGG, VMH, KEGG or MetaCyc, so a group may be only a fragment of its pathway.

1. Aldehyde dehydrogenase  formaldehyde  NAD (ALDD1), EC 1.2.1.46
   Formaldehyde + H2O + NAD+ -> Formate + 2 H+ + NADH  (cytosol)
   Genes: WP_064296121.1 or WP_079002725.1 or WP_079004061.1

2. BMNMSHS
   Mycothiol (reduced) + Bimane -> 2 H+ + Bimane conjugated mycothiol (mtb)  (cytosol)

3. Cys-1D-myo-inositol 2-deoxy-D-glucopyranoside synthase (CIGAMS)
   ATP + L-Cysteine + 1D-myo-inositol 2-deoxy-D-glucopyranoside -> AMP + 2 H+ + Diphosphate + Cys-1D-myo-inositol 2-deoxy-D-glucopyranoside  (cytosol)
   Genes: WP_079002539.1

4. Formyl coa hydrolase (FCOAH2), EC 3.1.2.10
   Formyl-CoA + H2O -> CoA + Formate + H+  (cytosol)
   Genes: WP_079003896.1

Genes: WP_064296121.1, WP_079002725.1, WP_079004061.1, WP_079002539.1, WP_079003896.1